Dimethylallyl diphosphate biosynthesis in Algoriphagus hitonicola

Class: Isoprenoid biosynthesis. Proteins placed by automatic annotation (unreviewed entries).

Sub-pathway: dimethylallyl diphosphate from (2E)-4-hydroxy-3-methylbutenyl diphosphate
Step 1 of 1: 4-hydroxy-3-methylbut-2-enyl diphosphate reductase (EC 1.17.7.4). Genes: ispH (SAMN04487988_102355, A0A1I2QTJ9), ispH (SAMN04487988_109177, A0A1I2VKB6)
  isopentenyl diphosphate + 2 oxidized [2Fe-2S]-[ferredoxin] + H2O = (2E)-4-hydroxy-3-methylbut-2-enyl diphosphate + 2 reduced [2Fe-2S]-[ferredoxin] + 2 H(+) [RHEA:24488]
  dimethylallyl diphosphate + 2 oxidized [2Fe-2S]-[ferredoxin] + H2O = (2E)-4-hydroxy-3-methylbut-2-enyl diphosphate + 2 reduced [2Fe-2S]-[ferredoxin] + 2 H(+) [RHEA:24825]
